Pathway: Citrate cycle (TCA cycle) - Ottowia sp. oral taxon 894
KEGG pathway oto00020
Organism: Ottowia sp. oral taxon 894 (Prokaryotes > Bacteria > Betaproteobacteria > Ottowia)
Projected from a reference pathway through KEGG orthologs, so not all of it need apply to this organism.
Class: Metabolism > Carbohydrate metabolism

[Citrate cycle (TCA cycle, Krebs cycle) (module M00009, complete in this genome)]
1) Acetyl-CoA + Oxaloacetate <=> Citrate. Citrate + CoA <=> Acetyl-CoA + H2O + Oxaloacetate (R00351, EC 2.3.3.1). Catalysed by citrate synthase: gltA (ADJ79_02200).
2) Citrate <=> Isocitrate. Citrate <=> cis-Aconitate + H2O (R01325, EC 4.2.1.3). Catalysed by aconitate hydratase 2 / 2-methylisocitrate dehydratase: ADJ79_02150. Then: Isocitrate <=> cis-Aconitate + H2O (R01900, EC 4.2.1.3). Catalysed by aconitate hydratase 2 / 2-methylisocitrate dehydratase: ADJ79_02150. Alternatively: Citrate <=> Isocitrate (R01324, EC 4.2.1.3). Catalysed by aconitate hydratase 2 / 2-methylisocitrate dehydratase: ADJ79_02150.
3) Isocitrate => 2-Oxoglutarate. Isocitrate + NADP+ <=> Oxalosuccinate + NADPH + H+ (R01899, EC 1.1.1.42). Catalysed by isocitrate dehydrogenase: ADJ79_02050. Then: Oxalosuccinate <=> 2-Oxoglutarate + CO2 (R00268, EC 1.1.1.42). Catalysed by isocitrate dehydrogenase: ADJ79_02050. Alternatively: Isocitrate + NADP+ <=> 2-Oxoglutarate + CO2 + NADPH + H+ (R00267, EC 1.1.1.42). Catalysed by isocitrate dehydrogenase: ADJ79_02050.
4) 2-Oxoglutarate + Enzyme N6-(lipoyl)lysine => [Dihydrolipoyllysine-residue succinyltransferase] S-succinyldihydrolipoyllysine. 2-Oxoglutarate + Thiamin diphosphate <=> 3-Carboxy-1-hydroxypropyl-ThPP + CO2 (R00621, EC 1.2.4.2). Catalysed by 2-oxoglutarate dehydrogenase E1 component: sucA (ADJ79_10130). Then: 3-Carboxy-1-hydroxypropyl-ThPP + Enzyme N6-(lipoyl)lysine <=> [Dihydrolipoyllysine-residue succinyltransferase] S-succinyldihydrolipoyllysine + Thiamin diphosphate (R03316, EC 1.2.4.2). Catalysed by 2-oxoglutarate dehydrogenase E1 component: sucA. Alternatively: 2-Oxoglutarate + Enzyme N6-(lipoyl)lysine <=> [Dihydrolipoyllysine-residue succinyltransferase] S-succinyldihydrolipoyllysine + CO2 (R01700, EC 1.2.4.2). Catalysed by 2-oxoglutarate dehydrogenase E1 component: sucA.
5) [Dihydrolipoyllysine-residue succinyltransferase] S-succinyldihydrolipoyllysine <=> Succinyl-CoA + Enzyme N6-(dihydrolipoyl)lysine. Succinyl-CoA + Enzyme N6-(dihydrolipoyl)lysine <=> CoA + [Dihydrolipoyllysine-residue succinyltransferase] S-succinyldihydrolipoyllysine (R02570, EC 2.3.1.61). Catalysed by 2-oxoglutarate dehydrogenase E2 component (dihydrolipoamide succinyltransferase): ADJ79_10125.
6) Enzyme N6-(dihydrolipoyl)lysine <=> Enzyme N6-(lipoyl)lysine. Enzyme N6-(dihydrolipoyl)lysine + NAD+ <=> Enzyme N6-(lipoyl)lysine + NADH + H+ (R07618, EC 1.8.1.4). Catalysed by dihydrolipoyl dehydrogenase: ADJ79_01705, ADJ79_10115.
7) Succinyl-CoA <=> Succinate. ATP + Succinate + CoA <=> ADP + Orthophosphate + Succinyl-CoA (R00405, EC 6.2.1.5). Catalysed by succinyl-CoA synthetase alpha subunit: ADJ79_06550; succinyl-CoA synthetase beta subunit: sucC (ADJ79_06545). Alternatively: Succinyl-CoA + Acetate <=> Acetyl-CoA + Succinate (R10343, EC 2.8.3.18). Catalysed by succinyl-CoA:acetate CoA-transferase: ADJ79_10775.
8) Succinate <=> Fumarate. Quinone + Succinate <=> Hydroquinone + Fumarate (R02164, EC 1.3.5.1). Catalysed by succinate dehydrogenase flavoprotein subunit: ADJ79_02185; succinate dehydrogenase iron-sulfur subunit: sdhB (ADJ79_02190); succinate dehydrogenase cytochrome b subunit: ADJ79_02175; succinate dehydrogenase membrane anchor subunit: ADJ79_02180.
9) Fumarate <=> (S)-Malate. (S)-Malate <=> Fumarate + H2O (R01082, EC 4.2.1.2). Catalysed by fumarate hydratase, class II: ADJ79_00130.
10) (S)-Malate <=> Oxaloacetate. (S)-Malate + NAD+ <=> Oxaloacetate + NADH + H+ (R00342, EC 1.1.1.37). Catalysed by malate dehydrogenase: ADJ79_02165.

[Further reactions]
Pyruvate + Thiamin diphosphate => 2-(alpha-Hydroxyethyl)thiamine diphosphate. Pyruvate + Thiamin diphosphate <=> 2-(alpha-Hydroxyethyl)thiamine diphosphate + CO2 (R00014, EC 1.2.4.1). Catalysed by pyruvate dehydrogenase E1 component: aceE (ADJ79_01685).
2-(alpha-Hydroxyethyl)thiamine diphosphate + Enzyme N6-(lipoyl)lysine <=> [Dihydrolipoyllysine-residue acetyltransferase] S-acetyldihydrolipoyllysine + Thiamin diphosphate (R03270, EC 1.2.4.1). Catalysed by pyruvate dehydrogenase E1 component: aceE.

[Modules complete in this genome]
Citrate cycle, first carbon oxidation, oxaloacetate => 2-oxoglutarate (M00010)
Citrate cycle, second carbon oxidation, 2-oxoglutarate => oxaloacetate (M00011)
Citrate cycle (TCA cycle, Krebs cycle) (M00009)
